Molybdopterin biosynthesis in Vreelandella sedimenti

Class: Cofactor biosynthesis. Proteins placed by automatic annotation (unreviewed entries).

Member: molybdopterin synthase (EC 2.8.1.12). Genes: moaE (HZU72_19865, A0A7Z0NAM2)
  2 [molybdopterin-synthase sulfur-carrier protein]-C-terminal-Gly-aminoethanethioate + cyclic pyranopterin phosphate + H2O = molybdopterin + 2 [molybdopterin-synthase sulfur-carrier protein]-C-terminal Gly-Gly + 2 H(+) [RHEA:26333]
Member: molybdopterin molybdotransferase (EC 2.10.1.1). Genes: HZU72_01470 (A0A7Z0N4F5), HZU72_09840 (A0A7Z0SLP4), HZU72_01535 (A0A7Z0SN37)
  adenylyl-molybdopterin + molybdate = Mo-molybdopterin + AMP + H(+) [RHEA:35047]
Member: GTP 3',8-cyclase (EC 4.1.99.22). Genes: moaA (HZU72_01465, A0A7Z0N3S4), moaA (HZU72_09830, A0A7Z0SME2)
  GTP + AH2 + S-adenosyl-L-methionine = (8S)-3',8-cyclo-7,8-dihydroguanosine 5'-triphosphate + 5'-deoxyadenosine + L-methionine + A + H(+) [RHEA:49576]
Member: cyclic pyranopterin monophosphate synthase (EC 4.6.1.17). Genes: moaC (HZU72_19870, A0A7Z0NAH4)
  (8S)-3',8-cyclo-7,8-dihydroguanosine 5'-triphosphate = cyclic pyranopterin phosphate + diphosphate [RHEA:49580]
Other members. Genes: moaB (HZU72_01530, A0A7Z0SLG1), moaB (HZU72_09845, A0A7Z0SN09)
